Urea degradation in Paracoccus shanxieyensis

Class: Nitrogen metabolism. Proteins placed by automatic annotation (unreviewed entries).

Sub-pathway: CO(2) and NH(3) from urea (urease route)
Step 1 of 1: urease (EC 3.5.1.5). Genes: ureC (GL284_11800, A0A6L6IYG1), ureB (GL284_11815, A0A6L6J0L5), ureA (GL284_11825, A0A6L6J2F3)
  urea + 2 H2O + H(+) = hydrogencarbonate + 2 NH4(+) [RHEA:20557]
